One subsystem of EMBL GEMs Pseudomonas fuscovaginae LMG 2158, a genome-scale metabolic model of Pseudomonas fuscovaginae LMG 2158: 3 reactions and 2 genes.
The model file names no subsystems; reactions are grouped by the subsystem or pathway that their identifiers have in BiGG, VMH, KEGG or MetaCyc, so a group may be only a fragment of its pathway.

- Dihydroneopterin => Glycolaldehyde + 2 Amino 4 hydroxy 6 hydroxymethyl 7 8 dihydropteridine in the cytosol. Dihydroneopterin aldolase, no gene assigned.
- 4-Aminobenzoate + 2 Amino 4 hydroxy 6 hydroxymethyl 7 8 dihydropteridine => Dihydropteroate + H2O in the cytosol. Dihydropteroate synthase, encoded by WP_026007526.1.
- Chorismate + Ammonium => 4-amino-4-deoxychorismate + H2O in the cytosol. PABB (EC 2.6.1.85), encoded by WP_019360324.1.

Subsystem: Folate biosynthesis